UMP biosynthesis via salvage pathway in Marinomonas piezotolerans

Class: Pyrimidine metabolism. Proteins placed by automatic annotation (unreviewed entries).

Sub-pathway: UMP from uracil
Step 1 of 1: uracil phosphoribosyltransferase (EC 2.4.2.9). Genes: upp (DN730_01195, A0A370UD36)
  UMP + diphosphate = 5-phospho-alpha-D-ribose 1-diphosphate + uracil [RHEA:13017]
